Pathway: JAK-STAT signaling pathway - Leopardus geoffroyi (Geoffroy's cat)
KEGG pathway lgf04630
Organism: Leopardus geoffroyi (Geoffroy's cat) (Eukaryotes > Animals > Mammals > Carnivora)
Projected from a reference pathway through KEGG orthologs, so not all of it need apply to this organism.
Class: Environmental Information Processing > Signal transduction

[Interactions and regulation (reference wiring, genes placed by orthology)]
* IL2 group (IL2, IL4, IL7, IL9, IL15, IL21, TSLP) activates the complex of IL2RA group (IL2RA, IL2RB, IL2RG, IL4R, IL7R, IL9R, IL15RA, IL21R, CRLF2) + JAK1/JAK3.
* The complex of IL2RA group + JAK1/JAK3 activates STAT1 group (STAT1, STAT3, STAT5B, STAT6, 123603732 [STAT5A]) by phosphorylation.
* STAT1 group changes state to STAT1 group.
* STAT1 group induces expression of CISH, SOCS1 group (SOCS1, SOCS2, SOCS3, SOCS4, SOCS5, SOCS6, SOCS7), BCL2, BCL2L1, MCL1, PIM1, MYC, CCND1/CCND2/CCND3, CDKN1A, AOX1 and GFAP.
* CISH inhibits STAT1 group, STAT5B/123603732 [STAT5A], STAT1/STAT3/STAT6, STAT3, STAT3/STAT4, STAT3/STAT5B/123603732 [STAT5A], STAT1/STAT2 and STAT1/STAT3.
* STAT3 changes state to STAT3.
* STAT3 induces expression of CISH, SOCS1 group, BCL2, BCL2L1, MCL1, PIM1, MYC, CCND1/CCND2/CCND3, CDKN1A, AOX1 and GFAP.
* SOCS1 group inhibits JAK1/JAK3, JAK2, the complex of JAK1/JAK2 + TYK2, the complex of JAK1/JAK3 + TYK2, the complex of JAK2 + TYK2, the complex of JAK1 + TYK2 and JAK1/JAK2.
* JAK1/JAK3 activates PTPN11/123596990 [PTPN11] and PIK3CD group (PIK3CD, PIK3CA, PIK3CB, PIK3R1, PIK3R2, 123597809 [PIK3R1_2_3]) by phosphorylation.
* PIK3CD group indirectly activates AKT2/AKT1/AKT3.
* AKT2/AKT1/AKT3 indirectly activates MTOR.
* The complex of JAK1/JAK3 + TYK2 activates PTPN11/123596990 [PTPN11] and PIK3CD group by phosphorylation.
* The complex of JAK1/JAK2 + TYK2 activates PTPN11/123596990 [PTPN11] and PIK3CD group by phosphorylation.
* JAK2 activates PTPN11/123596990 [PTPN11] and PIK3CD group by phosphorylation.
* The complex of JAK1 + TYK2 activates PTPN11/123596990 [PTPN11] and PIK3CD group by phosphorylation.
* The complex of JAK2 + TYK2 activates PTPN11/123596990 [PTPN11] and PIK3CD group by phosphorylation.
* JAK1/JAK2 activates PTPN11/123596990 [PTPN11] and PIK3CD group by phosphorylation.
* STAT1/STAT3/STAT6 changes state to STAT1/STAT3/STAT6.
* STAT1/STAT3/STAT6 induces expression of CISH, SOCS1 group, BCL2, BCL2L1, MCL1, PIM1, MYC, CCND1/CCND2/CCND3, CDKN1A, AOX1 and GFAP.
* STAT5B/123603732 [STAT5A] changes state to STAT5B/123603732 [STAT5A].
* STAT5B/123603732 [STAT5A] induces expression of CISH, SOCS1 group, BCL2, BCL2L1, MCL1, PIM1, MYC, CCND1/CCND2/CCND3, CDKN1A, AOX1 and GFAP.
* STAT1/STAT2 changes state to STAT1/STAT2.
* STAT1/STAT2 induces expression of CISH, SOCS1 group, BCL2, BCL2L1, MCL1, PIM1, MYC, CCND1/CCND2/CCND3, CDKN1A, AOX1 and GFAP.
* STAT3/STAT5B/123603732 [STAT5A] changes state to STAT3/STAT5B/123603732 [STAT5A].
* STAT3/STAT5B/123603732 [STAT5A] induces expression of CISH, SOCS1 group, BCL2, BCL2L1, MCL1, PIM1, MYC, CCND1/CCND2/CCND3, CDKN1A, AOX1 and GFAP.
* STAT3/STAT4 changes state to STAT3/STAT4.
* STAT3/STAT4 induces expression of CISH, SOCS1 group, BCL2, BCL2L1, MCL1, PIM1, MYC, CCND1/CCND2/CCND3, CDKN1A, AOX1 and GFAP.
* STAT1/STAT3 changes state to STAT1/STAT3.
* STAT1/STAT3 induces expression of CISH, SOCS1 group, BCL2, BCL2L1, MCL1, PIM1, MYC, CCND1/CCND2/CCND3, CDKN1A, AOX1 and GFAP.
* STAT1/STAT3 changes state to STAT1/STAT3.
* STAT1/STAT3 induces expression of CISH, SOCS1 group, BCL2, BCL2L1, MCL1, PIM1, MYC, CCND1/CCND2/CCND3, CDKN1A, AOX1 and GFAP.
* PTPN2 inhibits JAK1/JAK3, JAK2, the complex of JAK1/JAK2 + TYK2, the complex of JAK1/JAK3 + TYK2, the complex of JAK2 + TYK2, the complex of JAK1 + TYK2 and JAK1/JAK2 by dephosphorylation.
* PTPN6 inhibits JAK1/JAK3, JAK2, the complex of JAK1/JAK2 + TYK2, the complex of JAK1/JAK3 + TYK2, the complex of JAK2 + TYK2, the complex of JAK1 + TYK2 and JAK1/JAK2 by dephosphorylation.
* STAM/STAM2 activates JAK1/JAK3, JAK2, the complex of JAK1/JAK2 + TYK2, the complex of JAK1/JAK3 + TYK2, the complex of JAK2 + TYK2, the complex of JAK1 + TYK2 and JAK1/JAK2.
* IL3/IL5/CSF2 activates the complex of JAK2 + IL3RA group (IL3RA, IL5RA, CSF2RA, CSF2RB, 123594901 [CSF2RA]).
* The complex of JAK2 + IL3RA group activates STAT5B/123603732 [STAT5A] by phosphorylation.
* IL6 group (IL6, IL11, IL13, IL27, IL31, OSM, LIF, CNTF, CLCF1, 123589656 [CTF1], 123589680 [CTF2]) activates the complex of JAK1/JAK2 + IL4R group (IL4R, IL6R, IL6ST, IL11RA, IL13RA1, IL13RA2, IL31RA, OSMR, LIFR, CNTFR) + TYK2.
* The complex of JAK1/JAK2 + IL4R group + TYK2 activates STAT1/STAT3/STAT6 by phosphorylation.
* IL10 group (IL10, IL19, IL22, IL20, IL24, IL26) activates the complex of IL10RA group (IL10RA, IL10RB, IL20RA, IL20RB, IL22RA1, IL22RA2) + JAK1/JAK3 + TYK2.
* The complex of IL10RA group + JAK1/JAK3 + TYK2 activates STAT3 by phosphorylation.
* PTPN2 inhibits STAT1 group, STAT5B/123603732 [STAT5A], STAT1/STAT3/STAT6, STAT3, STAT3/STAT4, STAT3/STAT5B/123603732 [STAT5A], STAT1/STAT2 and STAT1/STAT3 by dephosphorylation.
* PIAS1 group (PIAS1, PIAS2, PIAS3, PIAS4) inhibits STAT1 group, STAT5B/123603732 [STAT5A], STAT1/STAT3/STAT6, STAT3, STAT3/STAT4, STAT3/STAT5B/123603732 [STAT5A], STAT1/STAT2 and STAT1/STAT3.
* IL12A/IL12B/IL23A activates the complex of JAK2 + IL12RB1/IL12RB2/IL23R + TYK2.
* The complex of JAK2 + IL12RB1/IL12RB2/IL23R + TYK2 activates STAT3/STAT4 by phosphorylation.
* EPO group (EPO, PRL, THPO, CSF3, LEP, 123604686 [GH]) activates the complex of JAK2 + EPOR group (EPOR, GHR, PRLR, MPL, CSF3R, LEPR).
* The complex of JAK2 + EPOR group activates STAT3/STAT5B/123603732 [STAT5A] by phosphorylation.
* IFNB1 group (IFNB1, IFNE, IFNK, 123592766 [IFNA], 123592775 [IFNA], 123592620 [IFNW]) activates the complex of JAK1 + IFNAR1 group (IFNAR1, IFNAR2, IFNLR1, IL10RB) + TYK2.
* The complex of JAK1 + IFNAR1 group + TYK2 activates STAT1/STAT2 by phosphorylation.
* CREBBP/EP300 activates STAT1 group, STAT5B/123603732 [STAT5A], STAT1/STAT3/STAT6, STAT3, STAT3/STAT4, STAT3/STAT5B/123603732 [STAT5A], STAT1/STAT2 and STAT1/STAT3.
* FHL1 ubiquitinates STAT1 group, STAT5B/123603732 [STAT5A], STAT1/STAT3/STAT6, STAT3, STAT3/STAT4, STAT3/STAT5B/123603732 [STAT5A], STAT1/STAT2 and STAT1/STAT3.
* IFNG activates the complex of JAK1/JAK2 + IFNGR1/IFNGR2.
* The complex of JAK1/JAK2 + IFNGR1/IFNGR2 activates STAT1/STAT3 by phosphorylation.
* EGF/PDGFA/PDGFB activates the complex of JAK1/JAK2 + EGFR/PDGFRA/PDGFRB.
* The complex of JAK1/JAK2 + EGFR/PDGFRA/PDGFRB activates STAT1/STAT3 by phosphorylation.
* IRF9 binds STAT1/STAT2.
* The complex of GRB2 + PTPN11/123596990 [PTPN11] activates SOS1/SOS2.
* SOS1/SOS2 activates HRAS.
* HRAS activates RAF1.

[Genes]
* AOX1 (123599293): aldehyde oxidase [K00157; EC 1.2.3.1]
* PIK3CD (123599786): phosphatidylinositol-4,5-bisphosphate 3-kinase catalytic subunit alpha/beta/delta [K00922; EC 2.7.1.153]
* PIK3CA (123611221): phosphatidylinositol-4,5-bisphosphate 3-kinase catalytic subunit alpha/beta/delta [K00922; EC 2.7.1.153]
* PIK3CB (123611503): phosphatidylinositol-4,5-bisphosphate 3-kinase catalytic subunit alpha/beta/delta [K00922; EC 2.7.1.153]
* BCL2 (123588250): apoptosis regulator Bcl-2 [K02161]
* MCL1 (123598656): myeloid leukemia cell differntiation protein MCL-1 [K02539]
* 123597809: phosphoinositide-3-kinase regulatory subunit alpha/beta/delta [K02649]
* PIK3R1 (123606583): phosphoinositide-3-kinase regulatory subunit alpha/beta/delta [K02649]
* PIK3R2 (123607407): phosphoinositide-3-kinase regulatory subunit alpha/beta/delta [K02649]
* HRAS (123602147): GTPase HRas [K02833]
* SOS1 (123581212): son of sevenless [K03099]
* SOS2 (123583804): son of sevenless [K03099]
* EGF (123593848): epidermal growth factor [K04357]
* PDGFA (123588792): platelet-derived growth factor subunit A [K04359]
* EGFR (123606208): epidermal growth factor receptor [K04361; EC 2.7.10.1]
* PDGFRA (123595979): (RefSeq) platelet-derived growth factor receptor alpha [K04363; EC 2.7.10.1]
* GRB2 (123604564): growth factor receptor-bound protein 2 [K04364]
* RAF1 (123605995): RAF proto-oncogene serine/threonine-protein kinase [K04366; EC 2.7.11.1]
* MYC (123585460): Myc proto-oncogene protein [K04377]
* JAK2 (123593688): Janus kinase 2 [K04447; EC 2.7.10.2]
* AKT2 (123578945): RAC serine/threonine-protein kinase [K04456; EC 2.7.11.1]
* AKT1 (123584351): RAC serine/threonine-protein kinase [K04456; EC 2.7.11.1]
* AKT3 (123585219): RAC serine/threonine-protein kinase [K04456; EC 2.7.11.1]
* CREBBP (123589147): E1A/CREB-binding protein [K04498; EC 2.3.1.48]
* EP300 (123591528): E1A/CREB-binding protein [K04498; EC 2.3.1.48]
* CCND1 (123602056): G1/S-specific cyclin-D1 [K04503]
* BCL2L1 (123580336): Bcl-2-like 1 (apoptosis regulator Bcl-X) [K04570]
* IFNG (123590315): interferon gamma [K04687]
* STAT3 (123603733): signal transducer and activator of transcription 3 [K04692]
* IRF9 (123583437): interferon regulatory factor 9 [K04693]
* SOCS1 (123589150): suppressor of cytokine signaling 1 [K04694]
* SOCS2 (123590507): suppressor of cytokine signaling 2 [K04695]
* SOCS3 (123604614): suppressor of cytokine signaling 3 [K04696]
* SOCS4 (123583866): suppressor of cytokine signaling 4 [K04697]
* SOCS5 (123580736): suppressor of cytokine signaling 5 [K04698]
* SOCS6 (123588410): suppressor of cytokine signaling 6/7 [K04699]
* SOCS7 (123603559): suppressor of cytokine signaling 6/7 [K04699]
* CISH (123605667): cytokine inducible SH2-containing protein [K04701]
* PIM1 (123608304): proto-oncogene serine/threonine-protein kinase Pim-1 [K04702; EC 2.7.11.1]
* STAM (123591692): signal transducing adaptor molecule [K04705]
* STAM2 (123598927): signal transducing adaptor molecule [K04705]
* PIAS1 (123582818): E3 SUMO-protein ligase PIAS1 [K04706; EC 2.3.2.-]
* IL3 (123600568): interleukin 3 [K04736]
* IL3RA (123594908): (RefSeq) interleukin-3 receptor subunit alpha [K04737]
* CSF2RB (123590426): (RefSeq) cytokine receptor common subunit beta [K04738]
* IL6R (123586701): (RefSeq) interleukin-6 receptor subunit alpha isoform X1 [K05055]
* IL11RA (123593075): interleukin 11 receptor alpha [K05056]
* OSMR (123577552): oncostatin M receptor [K05057]
* LIFR (123577511): (RefSeq) leukemia inhibitory factor receptor [K05058]
* CNTFR (123592599): ciliary neurotrophic factor receptor [K05059]
* IL6ST (123605869): (RefSeq) interleukin-6 receptor subunit beta [K05060]
* CSF3R (123597619): (RefSeq) granulocyte colony-stimulating factor receptor isoform X1 [K05061]
* LEPR (123598018): (RefSeq) leptin receptor isoform X1 [K05062]
* IL12RB1 (123607402): (RefSeq) interleukin-12 receptor subunit beta-1 isoform X1 [K05063]
* IL12RB2 (123598034): interleukin 12 receptor beta-2 [K05064]
* IL23R (123598035): interleukin 23 receptor [K05065]
* CSF2RA (123594900): (RefSeq) granulocyte-macrophage colony-stimulating factor receptor subunit alpha isoform X1 [K05066]
* 123594901: granulocyte-macrophage colony-stimulating factor receptor subunit alpha-like isoform X1 [K05066]
* IL5RA (123605908): (RefSeq) interleukin-5 receptor subunit alpha [K05067]
* IL2RA (123590726): (RefSeq) interleukin-2 receptor subunit alpha isoform X1 [K05068]
* IL2RB (123590064): (RefSeq) LOW QUALITY PROTEIN: interleukin-2 receptor subunit beta [K05069]
* IL2RG (123594227): (RefSeq) cytokine receptor common subunit gamma [K05070]
* IL4R (123588725): (RefSeq) interleukin-4 receptor subunit alpha isoform X1 [K05071]
* IL7R (123577941): (RefSeq) interleukin-7 receptor subunit alpha [K05072]
* IL9R (123589279): (RefSeq) interleukin-9 receptor isoform X1 [K05073]
* IL15RA (123590725): (RefSeq) interleukin-15 receptor subunit alpha isoform X1 [K05074]
* IL21R (123588991): (RefSeq) interleukin-21 receptor [K05075]
* IL13RA1 (123594235): (RefSeq) interleukin-13 receptor subunit alpha-1 [K05076]
* IL13RA2 (123594592): (RefSeq) interleukin-13 receptor subunit alpha-2 isoform X1 [K05077]
* CRLF2 (123594902): thymic stromal-derived lymphopoietin receptor [K05078]
* EPOR (123605309): erythropoietin receptor [K05079]
* GHR (123577133): growth hormone receptor [K05080]
* PRLR (123577977): prolactin receptor [K05081]
* MPL (123597739): (RefSeq) thrombopoietin receptor [K05082]
* PDGFRB (123576400): (RefSeq) platelet-derived growth factor receptor beta isoform X1 [K05089; EC 2.7.10.1]
* IFNAR1 (123610638): interferon receptor 1 [K05130]
* IFNAR2 (123610640): interferon receptor 2 [K05131]
* IFNGR1 (123609067): (RefSeq) interferon gamma receptor 1 [K05132]
* IFNGR2 (123610636): interferon gamma receptor 2 [K05133]
* IL10RA (123600726): (RefSeq) interleukin-10 receptor subunit alpha isoform X1 [K05134]
* IL10RB (123610641): (RefSeq) interleukin-10 receptor subunit beta [K05135]
* IL20RA (123609063): interleukin 20 receptor alpha [K05136]
* IL20RB (123611517): interleukin 20 receptor beta [K05137]
* IL22RA1 (123599833): interleukin 22 receptor alpha 1 [K05138]
* IL22RA2 (123609066): interleukin 22 receptor alpha 2 [K05139]
* IFNLR1 (123599878): interferon lambda receptor 1 [K05140]
* IL6 (123606540): interleukin 6 [K05405]
* IL12A (123611313): interleukin 12A [K05406]
* 123592766: interferon alpha-like [K05414]
* 123592775: interferon alpha [K05414]
* IFNB1 (123593203): interferon beta [K05415]
* IL11 (123578560): interleukin 11 [K05417]
* OSM (123588384): oncostatin-M [K05418]
* LIF (123587574): leukemia inhibitory factor [K05419]
* CNTF (123601724): ciliary neurotrophic factor [K05420]
* CLCF1 (123601990): cardiotrophin-like cytokine factor 1 [K05421]
* 123589656: cardiotrophin 1 [K05422]
* CSF3 (123603608): granulocyte colony-stimulating factor [K05423]
* LEP (123606818): leptin [K05424]
* IL12B (123611387): interleukin 12B [K05425]
* IL23A (123590922): interleukin 23 subunit alpha [K05426]
* CSF2 (123600612): granulocyte-macrophage colony-stimulating factor [K05427]
* IL5 (123603474): interleukin 5 [K05428]
* IL2 (123592954): interleukin 2 [K05429]
* IL4 (123600835): interleukin 4 [K05430]
* IL7 (123586013): interleukin 7 [K05431]
* IL9 (123604043): interleukin 9 [K05432]
* IL15 (123592048): interleukin 15 [K05433]
* IL21 (123592904): interleukin 21 [K05434]
* IL13 (123603484): interleukin 13 [K05435]
* TSLP (123581444): thymic stromal lymphopoietin [K05436]
* EPO (123589746): erythropoietin [K05437]
* 123604686: growth hormone [K05438]
* PRL (123609547): prolactin [K05439]
* 123592620: interferon omega-1-like [K05440]
* IFNK (123593640): interferon kappa [K05441]
* IFNE (123592619): interferon epsilon [K05442]
* IL10 (123586991): interleukin 10 [K05443]
* IL19 (123586330): interleukin 19 [K05444]
* IL22 (123591873): interleukin 22 [K05445]
* IL26 (123590202): interleukin 26 [K05446]
* GFAP (123603839): glial fibrillary acidic protein [K05640]
* PTPN6 (123591695): tyrosine-protein phosphatase non-receptor type 6 [K05697; EC 3.1.3.48]
* CDKN1A (123608290): cyclin-dependent kinase inhibitor 1A [K06625]
* THPO (123611165): thrombopoietin [K06854]
* MTOR (123597172): serine/threonine-protein kinase mTOR [K07203; EC 2.7.11.1]
* PTPN11 (123588275): tyrosine-protein phosphatase non-receptor type 11 [K07293; EC 3.1.3.48]
* 123596990: tyrosine-protein phosphatase non-receptor type 11 [K07293; EC 3.1.3.48]
* CCND2 (123591183): G1/S-specific cyclin-D2 [K10151]
* CCND3 (123608366): G1/S-specific cyclin-D3 [K10152]
* JAK1 (123598014): Janus kinase 1 [K11217; EC 2.7.10.2]
* JAK3 (123607393): Janus kinase 3 [K11218; EC 2.7.10.2]
* TYK2 (123605271): non-receptor tyrosine-protein kinase TYK2 [K11219; EC 2.7.10.2]
* STAT1 (123599236): signal transducer and activator of transcription 1 [K11220]
* STAT2 (123590917): signal transducer and activator of transcription 2 [K11221]
* STAT4 (123599237): signal transducer and activator of transcription 4 [K11222]
* 123603732: signal transducer and activator of transcription 5A [K11223]
* STAT5B (123603731): signal transducer and activator of transcription 5B [K11224]
* STAT6 (123590049): signal transducer and activator of transcription 6 [K11225]
* FHL1 (123594976): (RefSeq) four and a half LIM domains protein 1 isoform X1 [K14365]
* PIAS2 (123587700): E3 SUMO-protein ligase PIAS2 [K16063; EC 2.3.2.-]
* PIAS3 (123598594): E3 SUMO-protein ligase PIAS3 [K16064; EC 2.3.2.-]
* PIAS4 (123605113): E3 SUMO-protein ligase PIAS4 [K16065; EC 2.3.2.27]
* PDGFB (123591371): platelet-derived growth factor subunit B [K17386]
* PTPN2 (123588531): tyrosine-protein phosphatase non-receptor type 2 [K18026; EC 3.1.3.48]
* IL27 (123588848): interleukin 27 subunit alpha [K22629]
* IL31RA (123579764): interleukin 31 receptor subunit alpha [K22630]
* IL31 (123587694): interleukin 31 [K22631]
* IL20 (123586331): interleukin 20 [K22667]
* IL24 (123586994): interleukin 24 [K22668]
* 123589680: cardiotrophin 2 [K24382]
